Menaquinone biosynthesis in Thermovirga lienii DSM 17291

Genome GCF_000233775.1 (Synergistota); 2 of 12 orthologous groups present.

- MenE/FadK, O-succinylbenzoic acid-CoA ligase (COG0318; EC 6.2.1.26): TLIE_RS04220 (WP_014162976.1, 491 aa)
  2-succinylbenzoate + ATP + CoA = 2-succinylbenzoyl-CoA + AMP + diphosphate
- FadM, 1,4-dihydroxy-2-naphthoyl-CoA hydrolase (COG0824; EC 3.1.2.28): TLIE_RS02665 (WP_014162674.1, 137 aa)
  1,4-dihydroxy-2-naphthoyl-CoA + H2O = 1,4-dihydroxy-2-naphthoate + CoA + H(+)
Not found in this genome: MenF (COG1169), MenD (COG1165), MenH (COG0596), MenC (COG1441), MenB (COG0447), MenA (COG1575), MqnA (COG1427), Add (COG1816), MtnN (COG0775), MqnD (COG2107)
